L-phenylalanine biosynthesis in Erythrobacter sanguineus

Class: Amino-acid biosynthesis. Proteins placed by automatic annotation (unreviewed entries).

Sub-pathway: phenylpyruvate from prephenate
Step 1 of 1: prephenate dehydratase (EC 4.2.1.51). Genes: SAMN02745193_02239 (A0A1M7SSB6)
  prephenate + H(+) = 3-phenylpyruvate + CO2 + H2O [RHEA:21648]
